Gut microbiome atlas model msp_1063c: Fatty acid biosynthesis
Organism: Peptostreptococcus sp. MV1 (metagenomic species pangenome msp_1063c)
33 reactions.
The model file names no subsystems; reactions are grouped by the subsystem or pathway that their identifiers have in BiGG, VMH, KEGG or MetaCyc, so a group may be only a fragment of its pathway.

- ATP + Acetyl-CoA + H2CO3 <=> ADP + Phosphate + H+ + Malonyl-CoA in the cytosol. Acetyl-CoA:carbon-dioxide ligase (ADP-forming) (EC 6.4.1.2), no gene assigned.
- Malonyl-CoA + ACP <=> CoA + Malonyl-acyl-carrierprotein- in the cytosol. malonyl-ACP:[acyl-carrier-protein] transferase (EC 2.3.1.0, 2.3.1.39, 2.3.1.85, 2.3.1.86), no gene assigned.
- H+ + Octanoyl-ACP + Malonyl-acyl-carrierprotein- => CO2 + 3-oxodecanoyl-acp + ACP in the cytosol. Octanoyl-[acyl-carrier protein]:malonyl-[acyl-carrier-protein] (EC 2.3.1.41, 2.3.1.85, 2.3.1.86, 2.3.1.179, 2.3.1.180), no gene assigned.
- NADPH + H+ + 3-oxodecanoyl-acp => NADP + (R)-3-Hydroxydecanoyl-[acyl-carrier protein] in the cytosol. (3R)-3-Hydroxydecanoyl-[acyl-carrier-protein]:NADP+ oxidoreductase (EC 1.1.1.100, 2.3.1.85, 2.3.1.86), no gene assigned.
- (R)-3-Hydroxydecanoyl-[acyl-carrier protein] <=> H2O + (2E)-Decenoyl-[acp] in the cytosol. (3R)-3-Hydroxybutanoyl-[acyl-carrier-protein] hydro-lyase (EC 2.3.1.85, 2.3.1.86, 4.2.1.58, 4.2.1.60, 4.2.1.61), no gene assigned.
- NADH + H+ + (2E)-Decenoyl-[acp] => NAD + Decanoyl-ACP in the cytosol. Decanoyl-[acyl-carrier protein]:malonyl-CoA (EC 1.3.1.9, 2.3.1.86), no gene assigned.
- H+ + Decanoyl-ACP + Malonyl-acyl-carrierprotein- => CO2 + 3-oxododecanoyl-acp + ACP in the cytosol. Decanoyl-[acyl-carrier protein]:malonyl-[acyl-carrier-protein] (EC 2.3.1.41, 2.3.1.85, 2.3.1.86, 2.3.1.179, 2.3.1.180), no gene assigned.
- NADPH + H+ + 3-oxododecanoyl-acp => NADP + D-3-Hydroxydodecanoyl-[acp] in the cytosol. (3R)-3-Hydroxydodecanoyl-[acyl-carrier-protein]:NADP+ oxidoreductase (EC 1.1.1.100, 2.3.1.85, 2.3.1.86), no gene assigned.
- D-3-Hydroxydodecanoyl-[acp] <=> H2O + (2E)-Dodecenoyl-[acp] in the cytosol. (3R)-3-Hydroxybutanoyl-[acyl-carrier-protein] hydro-lyase (EC 2.3.1.85, 2.3.1.86, 4.2.1.58, 4.2.1.60, 4.2.1.61), no gene assigned.
- NADH + H+ + (2E)-Dodecenoyl-[acp] => NAD + Dodecanoyl-ACP in the cytosol. Dodecanoyl-[acyl-carrier protein]:malonyl-CoA (EC 1.3.1.9, 2.3.1.86), no gene assigned.
- H+ + Dodecanoyl-ACP + Malonyl-acyl-carrierprotein- => CO2 + 3-oxotetradecanoyl-acp + ACP in the cytosol. dodecanoyl-[acyl-carrier-protein]:malonyl-[acyl-carrier-protein] (EC 2.3.1.41, 2.3.1.85, 2.3.1.86, 2.3.1.179, 2.3.1.180), no gene assigned.
- NADPH + H+ + 3-oxotetradecanoyl-acp => NADP + HMA in the cytosol. (3R)-3-Hydroxytetradecanoyl-[acyl-carrier-protein]:NADP+ (EC 1.1.1.100, 2.3.1.85, 2.3.1.86), no gene assigned.
- HMA <=> H2O + (2E)-Tetradecenoyl-[acp] in the cytosol. (3R)-3-Hydroxypalmitoyl-[acyl-carrier-protein] hydro-lyase (EC 2.3.1.85, 2.3.1.86, 4.2.1.61), no gene assigned.
- NADH + H+ + (2E)-Tetradecenoyl-[acp] => NAD + Myristoyl-ACP in the cytosol. Tetradecanoyl-[acyl-carrier protein]:malonyl-CoA (EC 1.3.1.9, 2.3.1.86), no gene assigned.
- H+ + Myristoyl-ACP + Malonyl-acyl-carrierprotein- => CO2 + 3-oxohexadecanoyl-acp + ACP in the cytosol. Tetradecanoyl-[acyl-carrier protein]:malonyl-[acyl-carrier-protein] (EC 2.3.1.41, 2.3.1.85, 2.3.1.86, 2.3.1.179, 2.3.1.180), no gene assigned.
- NADPH + H+ + 3-oxohexadecanoyl-acp => NADP + R-3-hydroxypalmitoyl-acyl-carrierprotein- in the cytosol. (3R)-3-Hydroxypalmitoyl-[acyl-carrier-protein]:NADP+ oxidoreductase (EC 1.1.1.100, 2.3.1.85, 2.3.1.86), no gene assigned.
- R-3-hydroxypalmitoyl-acyl-carrierprotein- <=> H2O + (2E)-Hexadecenoyl-[acp] in the cytosol. (3R)-3-Hydroxypalmitoyl-[acyl-carrier-protein] hydro-lyase (EC 2.3.1.85, 2.3.1.86, 4.2.1.61), no gene assigned.
- NADH + H+ + (2E)-Hexadecenoyl-[acp] => NAD + hexadecanoyl-acp in the cytosol. Hexadecanoyl-[acyl-carrier protein]:malonyl-CoA (EC 1.3.1.9, 2.3.1.86), no gene assigned.
- H+ + Butyryl-ACP + Malonyl-acyl-carrierprotein- => CO2 + 3-Oxohexanoyl-[acp] + ACP in the cytosol. butyryl-[acyl-carrier protein]:malonyl-[acyl-carrier-protein] (EC 2.3.1.41, 2.3.1.85, 2.3.1.86, 2.3.1.179, 2.3.1.180), no gene assigned.
- NADPH + H+ + 3-Oxohexanoyl-[acp] => NADP + D-3-Hydroxyhexanoyl-[acp] in the cytosol. (3R)-3-Hydroxyhexanoyl-[acyl-carrier-protein]:NADP+ oxidoreductase (EC 1.1.1.100, 2.3.1.85, 2.3.1.86), no gene assigned.
- D-3-Hydroxyhexanoyl-[acp] <=> H2O + (2E)-Hexenoyl-[acp] in the cytosol. (3R)-3-Hydroxybutanoyl-[acyl-carrier-protein] hydro-lyase (EC 2.3.1.85, 2.3.1.86, 4.2.1.58), no gene assigned.
- NADH + H+ + (2E)-Hexenoyl-[acp] => NAD + Hexanoyl-ACP in the cytosol. Hexanoyl-[acyl-carrier protein]:malonyl-CoA (EC 1.3.1.9, 2.3.1.86), no gene assigned.
- H+ + Hexanoyl-ACP + Malonyl-acyl-carrierprotein- => CO2 + 3-oxooctanoyl-acp + ACP in the cytosol. hexanoyl-[acyl-carrier protein]:malonyl-[acyl-carrier-protein] (EC 2.3.1.41, 2.3.1.85, 2.3.1.86, 2.3.1.179, 2.3.1.180), no gene assigned.
- NADPH + H+ + 3-oxooctanoyl-acp => NADP + (R)-3-Hydroxyoctanoyl-[acyl-carrier protein] in the cytosol. (3R)-3-Hydroxyoctanoyl-[acyl-carrier-protein]:NADP+ oxidoreductase (EC 1.1.1.100, 2.3.1.85, 2.3.1.86), no gene assigned.
- (R)-3-Hydroxyoctanoyl-[acyl-carrier protein] <=> H2O + (2E)-Octenoyl-[acp] in the cytosol. (3R)-3-Hydroxybutanoyl-[acyl-carrier-protein] hydro-lyase (EC 2.3.1.85, 2.3.1.86, 4.2.1.58, 4.2.1.59, 4.2.1.61), no gene assigned.
- NADH + H+ + (2E)-Octenoyl-[acp] => NAD + Octanoyl-ACP in the cytosol. Octanoyl-[acyl-carrier protein]:malonyl-CoA (EC 1.3.1.9, 2.3.1.86), no gene assigned.
- H+ + Malonyl-acyl-carrierprotein- + Acetyl-ACP => CO2 + Acetoacetyl-ACP + ACP in the cytosol. Acyl-[acyl-carrier-protein]:malonyl-[acyl-carrier-protein] (EC 2.3.1.41, 2.3.1.85, 2.3.1.86, 2.3.1.179, 2.3.1.180), no gene assigned.
- NADP + (R)-3-Hydroxybutanoyl-[acyl-carrier protein] <=> NADPH + H+ + Acetoacetyl-ACP in the cytosol. (3R)-3-Hydroxybutanoyl-[acyl-carrier protein]:NADP+ oxidoreductase (EC 1.1.1.100, 2.3.1.85, 2.3.1.86), no gene assigned.
- (R)-3-Hydroxybutanoyl-[acyl-carrier protein] <=> H2O + But-2-enoyl-[acyl-carrier protein] in the cytosol. (3R)-3-Hydroxybutanoyl-[acyl-carrier-protein] hydro-lyase (EC 4.2.1.58), no gene assigned.
- NADH + H+ + But-2-enoyl-[acyl-carrier protein] => NAD + Butyryl-ACP in the cytosol. Butyryl-[acyl-carrier protein]:malonyl-CoA (EC 1.3.1.9, 2.3.1.86), no gene assigned.
- NADPH + H+ + 3-Oxostearoyl-[acp] => NADP + 3-Hydroxystearoyl-[acp] in the cytosol. 3oxoacyl-acp reductase (c18:0) (EC 1.1.1.100), no gene assigned.
- H2O + (2E)-Octadecenoyl-[acp] => 3-Hydroxystearoyl-[acp] in the cytosol. 3hydroxyacyl-acp dehydratase (c18:0) (EC 4.2.1.-), no gene assigned.
- NADH + H+ + (2E)-Octadecenoyl-[acp] => NAD + Stearoyl-[acyl-carrier protein] in the cytosol. rxn07579 (EC 1.3.1.-), no gene assigned.